L-alanine degradation via transaminase pathway in Edolisoma coerulescens

Class: Amino-acid degradation. Proteins placed by automatic annotation (unreviewed entries).

Sub-pathway: pyruvate from L-alanine
Step 1 of 1: alanine transaminase (EC 2.6.1.2). Genes: Gpt2_0 (EDOCOE_R03538, A0A7K9N222), Gpt2_1 (EDOCOE_R14897, A0A7K9NCW5)
  L-alanine + 2-oxoglutarate = pyruvate + L-glutamate [RHEA:19453]
